# Protein modification > lipidation > glycophosphatidylinositol (GPI) anchor addition > GPI transamidase complex > component GAA1

Organism: Oryza sativa Kitaake
Source: MapMan bin assignment (PLAZA 5.0)

Genes assigned to this bin (1):
- OsKitaake01g280800

Identifier: 18.3.4.2.5
Parent bin: Protein modification > lipidation > glycophosphatidylinositol (GPI) anchor addition > GPI transamidase complex
